Organism: Triticum aestivum

Inferred computationally, by protein orthology, from the curated rice pathway; names of forms and residue numbers follow that pathway's proteins.

Steps:

Step 1: 2'-hydroxypseudobaptigenin+NADPH->(-)-sophorol+NADP+
Inputs: 2'-hydroxypseudobaptigenin + NADPH
Outputs: (-)-sophorol + NADP+
Compartment: cytosol
Catalysed by: Homologues of isoflavone reductase homolog IRL (LOC_OS01G01650.1), 2'-hydroxyisoflavone reductase activity (EC 1.3.1.45)
Where:
  Homologues of isoflavone reductase homolog IRL (LOC_OS01G01650.1) = any of LOC123134346, LOC123182113, TraesCS1A02G268400

Participating genes (3): LOC123134346, LOC123182113, TraesCS1A02G268400

These steps make up the pathway: Maackiain biosynthesis
Plant Reactome R-TAE-1119395

Part of: Secondary metabolism